Target: Plekhf2
Organism: Rattus norvegicus (translated from human by orthology)
Identifier: A0A8I6A0M3

Regulation collected from pathway and interaction resources:
Myc (Myc proto-oncogene protein) inhibits Plekhf2 [SPIKE; PMID 17093053]
Binding partners, no direction known: A0A8I6ASU5 [IntAct, SPIKE; PMID 19060904, 25416956]; A6HKW7 [HPRD, SPIKE; PMID 16189514]; A6ISX9 [HPRD, SPIKE; PMID 16189514]; A6JD10 [HPRD, IntAct, SPIKE; PMID 16189514, 19060904]; Cavin2 [HPRD, SPIKE; PMID 16189514]; Fbxo28 [HuRI, IntAct; PMID 25416956, 32296183]; Frmd8 [HuRI, IntAct; PMID 25416956, 32296183]; G3V8V9 [HPRD, HuRI, SPIKE; PMID 16189514]; Glul [HPRD, SPIKE; PMID 16189514]; Gnmt [HPRD, SPIKE; PMID 16189514]; Gpbp1l1 [HPRD, SPIKE; PMID 16189514, 17145710]; Gpbp1l2 [HPRD, SPIKE; PMID 16189514, 17145710]; Hspb7 [HuRI, IntAct; PMID 25416956, 32296183]; LOC100361636 [HPRD, SPIKE; PMID 16189514, 17145710]; Ldoc1 [HuRI, IntAct, SPIKE; PMID 19060904, 32296183]; Max [HPRD, HuRI, IntAct, SPIKE; PMID 16189514, 32296183]; Mbip [HPRD, IntAct, SPIKE; PMID 16189514, 19060904]; Nono [HPRD, SPIKE; PMID 16189514]; Prkar1a [HPRD, IntAct, SPIKE; PMID 16189514, 19060904]; Rabac1 [HPRD, IntAct, SPIKE; PMID 16189514, 19060904]; Rtn1 [HPRD, SPIKE; PMID 16189514]; Rtn3 [HPRD, SPIKE; PMID 16189514]; Rtn4 [HPRD, SPIKE; PMID 16189514]; Sfnl1 [HPRD, SPIKE; PMID 16189514]; Tsc22d3 [HPRD, SPIKE; PMID 16189514]; Ube2z [HPRD, HuRI, IntAct, SPIKE; PMID 16189514, 32296183, 17145710]; Zfp263 [HPRD, SPIKE; PMID 16189514]